Organism: Terasakiella magnetica. Proteins placed by automatic annotation (unreviewed entries).

Member: anhydro-N-acetylmuramic acid kinase (EC 2.7.1.170). Genes: anmK (MTBPR1_80120, A0A1C3RLA3)
  1,6-anhydro-N-acetyl-beta-muramate + ATP + H2O = N-acetyl-D-muramate 6-phosphate + ADP + H(+) [RHEA:24952]

Pathway: peptidoglycan recycling (cell wall biogenesis) in Terasakiella magnetica.
